Pathway: Lysine biosynthesis - Ignicoccus hospitalis
KEGG pathway iho00300
Organism: Ignicoccus hospitalis (Prokaryotes > Archaea > Thermoproteota > Ignicoccus)
Derived from the reference map by orthology, which does not show that the pathway is active here.
Class: Metabolism > Amino acid metabolism

Lysine biosynthesis, mediated by LysW, 2-aminoadipate => lysine (module M00031, complete in this genome)
(1) L-2-Aminoadipate => LysW-gamma-L-alpha-aminoadipate. L-2-Aminoadipate + alpha-Aminoadipate carrier protein LysW + ATP <=> LysW-gamma-L-alpha-aminoadipate + ADP + Orthophosphate (R09775, EC 6.3.2.43). Catalysed by [lysine-biosynthesis-protein LysW]---L-2-aminoadipate ligase: Igni_0057.
(2) LysW-gamma-L-alpha-aminoadipate => LysW-gamma-L-alpha-aminoadipyl 6-phosphate. LysW-gamma-L-alpha-aminoadipate + ATP <=> LysW-gamma-L-alpha-aminoadipyl 6-phosphate + ADP (R09776, EC 2.7.2.17). Catalysed by [amino group carrier protein]-L-2-aminoadipate/L-glutamate 6-kinase: Igni_0621.
(3) LysW-gamma-L-alpha-aminoadipyl 6-phosphate => LysW-gamma-L-alpha-aminoadipate 6-semialdehyde. LysW-gamma-L-alpha-aminoadipyl 6-phosphate + NADPH + H+ <=> LysW-gamma-L-alpha-aminoadipate 6-semialdehyde + NADP+ + Orthophosphate (R09777, EC 1.2.1.103). Catalysed by [amino group carrier protein]-6-phospho-L-2-aminoadipate/5-phospho-L-glutamate reductase: Igni_0728.
(4) LysW-gamma-L-alpha-aminoadipate 6-semialdehyde => LysW-gamma-L-lysine. LysW-gamma-L-alpha-aminoadipate 6-semialdehyde + L-Glutamate <=> LysW-gamma-L-lysine + 2-Oxoglutarate (R09778, EC 2.6.1.118). Catalysed by [amino-group carrier protein]-gamma-(L-lysyl/L-ornithyl)-L-glutamate aminotransferase: Igni_0944.
(5) LysW-gamma-L-lysine => L-Lysine. LysW-gamma-L-lysine + H2O <=> L-Lysine + alpha-Aminoadipate carrier protein LysW (R09779, EC 3.5.1.130). Catalysed by [amino group carrier protein]-lysine/ornithine hydrolase: Igni_0664.

Further reactions
2-Oxoadipate <=> L-2-Aminoadipate. L-2-Aminoadipate + 2-Oxoglutarate <=> 2-Oxoadipate + L-Glutamate (R01939, EC 2.6.1.39). Catalysed by 2-aminoadipate transaminase: Igni_0859.
L-Aspartate => 4-Phospho-L-aspartate. ATP + L-Aspartate <=> ADP + 4-Phospho-L-aspartate (R00480, EC 2.7.2.4). Catalysed by aspartate kinase: Igni_0199.
4-Phospho-L-aspartate => L-Aspartate 4-semialdehyde. L-Aspartate 4-semialdehyde + Orthophosphate + NADP+ <=> 4-Phospho-L-aspartate + NADPH + H+ (R02291, EC 1.2.1.11). Catalysed by aspartate-semialdehyde dehydrogenase: Igni_0752.
N-Succinyl-LL-2,6-diaminoheptanedioate => LL-2,6-Diaminoheptanedioate. N-Succinyl-LL-2,6-diaminoheptanedioate + H2O <=> Succinate + LL-2,6-Diaminoheptanedioate (R02734, EC 3.5.1.18). Catalysed by succinyl-diaminopimelate desuccinylase: Igni_0315, Igni_0521.

Other genes on the map
Igni_1402: hypothetical protein [K05826]

Modules complete in this genome
Lysine biosynthesis, mediated by LysW, 2-aminoadipate => lysine (M00031)
